Homologous recombination - Zunongwangia profunda
KEGG pathway zpr03440
Organism: Zunongwangia profunda (Prokaryotes > Bacteria > Bacteroidota > Zunongwangia)
Genes are placed on KEGG's reference pathway by orthology. The organism may not use every step.
Class: Genetic Information Processing > Replication and repair

Homologous recombination (HR) is essential for the accurate repair of DNA double-strand breaks (DSBs), potentially lethal lesions. HR takes place in the late S-G2 phase of the cell cycle and involves the generation of a single-stranded region of DNA, followed by strand invasion, formation of a Holliday junction, DNA synthesis using the intact strand as a template, branch migration and resolution. It is investigated that RecA/Rad51 family proteins play a central role. The breast cancer susceptibility protein Brca2 and the RecQ helicase BLM (Bloom syndrome mutated) are tumor suppressors that maintain genome integrity, at least in part, through HR.

[Genes]
- ZPR_0236: single-stranded-DNA-specific exonuclease RecJ [K07462; EC 3.1.-.-]
- ZPR_4015: single-stranded DNA-binding protein [K03111]
- ZPR_4580: single-stranded DNA-binding protein [K03111]
- ZPR_4269: single-strand binding protein [K03111]
- ZPR_4270: single-strand binding protein [K03111]
- ZPR_2687: single-strand binding protein family [K03111]
- ZPR_0990: single-stranded DNA-binding protein [K03111]
- ZPR_4134: single-strand binding protein [K03111]
- ZPR_4417: single-stranded DNA-binding protein [K03111]
- ZPR_1759: single-strand binding protein [K03111]
- ZPR_1454: DNA replication and repair protein RecF [K03629]
- ZPR_0161: DNA repair protein RecO [K03584]
- ZPR_1233: recombination protein RecR [K06187]
- ZPR_0086: RecA [K03553]
- ZPR_0517: DNA polymerase I [K02335; EC 2.7.7.7]
- ZPR_0589: Holliday junction ATP-dependent DNA helicase RuvA [K03550]
- ZPR_0585: Holliday junction DNA helicase B [K03551; EC 5.6.2.4]
- ZPR_4298: Holliday junction resolvase [K01159; EC 3.1.21.10]
- ZPR_1202: ATP-dependent DNA helicase RecG [K03655; EC 5.6.2.4]
- ZPR_4008: putative transcriptional regulator [K03655; EC 5.6.2.4]
- ZPR_1768: LexA DNA-binding protein [K03655; EC 5.6.2.4]
- ZPR_4431: DNA polymerase III subunit alpha-1 [K02337; EC 2.7.7.7]
- ZPR_0635: DNA polymerase III subunit alpha-2 [K02337; EC 2.7.7.7]
- ZPR_1831: DNA polymerase III subunit beta [K02338; EC 2.7.7.7]
- ZPR_1914: DNA polymerase III subunit gamma/tau [K02343; EC 2.7.7.7]
- ZPR_3066: DNA polymerase III subunit delta [K02340; EC 2.7.7.7]
- ZPR_0035: DNA polymerase III subunit delta' [K02341; EC 2.7.7.7]
- ZPR_1839: exonuclease family protein [K02342; EC 2.7.7.7]
- ZPR_1504: exonuclease domain-containing protein [K02342; EC 2.7.7.7]
- ZPR_3579: DNA polymerase III subunit epsilon [K02342; EC 2.7.7.7]
- ZPR_3233: exonuclease family protein [K02342; EC 2.7.7.7]
- ZPR_1236: DNA polymerase III subunit epsilon [K02342; EC 2.7.7.7]
- ZPR_2118: primosomal protein N' (replication factor Y) [K04066; EC 5.6.2.4]
